beta-ureidopropionase deficiency pathway
Sus scrofa, Rat Genome Database Pathway Ontology annotations

A rare, autosomal recessive inborn metabolic disease caused by alterations in pyrimidine metabolic pathway.

Identifier: PW:0001603
Parent terms: is a brain disease pathway; is a inborn error of metabolism pathway; is a movement disorder pathway
Evidence codes: ISO sequence orthology

Genes annotated directly: ISO from SMPDB (23):
- AK3 (adenylate kinase 3)
- CAD (carbamoyl-phosphate synthetase 2, aspartate transcarbamylase, and dihydroorotase)
- CANT1 (calcium activated nucleotidase 1)
- CDA (cytidine deaminase)
- CMPK2 (cytidine/uridine monophosphate kinase 2)
- CTPS1 (CTP synthase 1)
- DCTD (dCMP deaminase)
- DHODH (dihydroorotate dehydrogenase (quinone))
- DPYD (dihydropyrimidine dehydrogenase)
- DPYS (dihydropyrimidinase)
- DUT (deoxyuridine triphosphatase)
- GDA (guanine deaminase)
- ITPA (inosine triphosphatase)
- NME6 (NME/NM23 nucleoside diphosphate kinase 6)
- NT5C2 (5'-nucleotidase, cytosolic II)
- RRM2 (ribonucleotide reductase regulatory subunit M2)
- RRM2B (ribonucleotide reductase regulatory TP53 inducible subunit M2B)
- TK1 (thymidine kinase 1)
- TYMS (thymidylate synthetase)
- UCKL1 (uridine-cytidine kinase 1 like 1)
- UMPS (uridine monophosphate synthetase)
- UPB1 (beta-ureidopropionase 1)
- UPP2 (uridine phosphorylase 2)
